Inositol phosphate metabolism in Bifidobacterium longum BG7
Subsystem of AGORA2 Bifidobacterium longum BG7, a genome-scale metabolic model of Bifidobacterium longum BG7, version 2.01. It holds 3 reactions and 1 gene.

1. Myo-Inositol 1-Phosphatase (MI1PP), EC 3.1.3.25
   H2O + 1D-myo-inositol 1-phosphate(2-) -> myo-inositol + phosphate  (cytosol)
   Genes: Bifidobacterium_longum_BG7__.RAST.CDS.1566

2. Myo-Inositol 3-Phosphatase (MI3PP), EC 3.1.3.25
   H2O + 1D-myo-inositol 3-phosphate(2-) -> myo-inositol + phosphate  (cytosol)
   Genes: Bifidobacterium_longum_BG7__.RAST.CDS.1566

3. Myo-Inositol 4-Phosphatase (MI4PP), EC 3.1.3.25
   H2O + 1D-myo-inositol 4-phosphate(2-) -> myo-inositol + phosphate  (cytosol)
   Genes: Bifidobacterium_longum_BG7__.RAST.CDS.1566